MapMan bin: Photosynthesis > photophosphorylation > chlororespiration > NADH dehydrogenase-like (NDH) complex > subcomplex B > component PnsB4/NDF6
Species: Medicago truncatula
Database: MapMan bin assignment (PLAZA 5.0)
Identifier: 1.1.8.1.3.4
Parent bin: Photosynthesis > photophosphorylation > chlororespiration > NADH dehydrogenase-like (NDH) complex > subcomplex B

Genes assigned to this bin (1):
- Medtr3g435320
